Organism: Plautia stali symbiont, genome GCA_000180175.2 (Gammaproteobacteria); 6 of 11 orthologous groups of one pathway present.

- Gdh, Glucose 1-dehydrogenase (COG1063; EC 1.1.1.47): E05_03230 (BAN95089.1, 336 aa), E05_04270 (BAN95193.1, 327 aa), E05_04280 (BAN95194.1, 66 aa), E05_17470 (BAN96513.1, 321 aa), E05_31620 (BAN97928.1, 337 aa), E05_50960 (BAN99862.1, 208 aa)
- Gld, Glucose 1-dehydrogenase (COG2303; EC 1.1.5.9): E05_00140 (BAN94780.1, 156 aa), E05_00150 (BAN94781.1, 361 aa), E05_00160 (BAN94782.1, 59 aa), E05_13660 (BAN96132.1, 149 aa), E05_13670 (BAN96133.1, 228 aa), E05_21800 (BAN96946.1, 350 aa), E05_21810 (BAN96947.1, 145 aa), E05_23090 (BAN97075.1, 451 aa), E05_23100 (BAN97076.1, 89 aa)
- Gnl, Gluconolactonase (COG3386; EC 3.1.1.17): E05_05270 (BAN95293.1, 277 aa)
- GntK, Gluconate kinase (COG3265; EC 2.7.1.12): E05_45570 (BAN99323.1, 178 aa)
- GntF, Gluconate kinase (COG1070; EC 2.7.1.12): E05_23040 (BAN97070.1, 65 aa), E05_28220 (BAN97588.1, 480 aa), E05_50860 (BAN99852.1, 418 aa)
- Gad, Gluconate dehydratase (COG4948; EC 4.2.1.39): E05_03870 (BAN95153.1, 110 aa), E05_03880 (BAN95154.1, 131 aa), E05_17230 (BAN96489.1, 290 aa), E05_28610 (BAN97627.1, 383 aa), E05_46230 (BAN99389.1, 139 aa)
Not found in this genome: CutA (COG1529), CutB (COG1319), CutC (COG2080), GckA (COG2379), GarK (COG1929)

Pathway or system: Non-phosphorylated Entner-Doudoroff pathway.
